9685 (GEMsforTrophicLevels): Cysteine and methionine metabolism
Organism: Felis catus
47 reactions and 52 genes.

1. HMR_3877, EC 3.3.1.1
   H2O + SAH => adenosine + homocysteine  (cytosol)
   Genes: ENSFCAG00000005149 or ENSFCAG00000007301 or ENSFCAG00000028700
   Evidence: PMID 8093102

2. HMR_3879, EC 4.2.1.22
   homocysteine + serine => H2O + L-cystathionine  (cytosol)
   Genes: ENSFCAG00000003969
   Evidence: PMID 681363

3. HMR_3881, EC 4.4.1.1
   H2O + L-cystathionine => 2-oxobutyrate + cysteine + H+ + NH3  (cytosol)
   Genes: ENSFCAG00000012450
   Evidence: PMID 10212249, 629532

4. HMR_3912, EC 2.6.1.1, 2.6.1.3
   AKG + cysteine <=> glutamate + mercaptopyruvate  (cytosol)
   Genes: ENSFCAG00000025552 or ENSFCAG00000028066
   Evidence: PMID 7426616, 7719646

5. HMR_5391, EC 2.6.1.5
   4-methylthio-2-oxobutanoic acid + glutamate => AKG + methionine  (cytosol)
   Genes: ENSFCAG00000004379

6. HMR_8066, EC 2.6.1.1, 2.6.1.3
   3-sulfopyruvate + glutamate <=> AKG + L-cysteate  (cytosol)
   Genes: ENSFCAG00000025552 or ENSFCAG00000028066

7. HMR_3875, EC 2.5.1.6
   ATP + H2O + methionine => Pi + PPi + SAM  (cytosol)
   Genes: ENSFCAG00000011579 or ENSFCAG00000011965 or ENSFCAG00000042731
   Evidence: PMID 7213623

8. HMR_3919, EC 3.5.1.14
   H2O + N-acetylmethionine <=> acetate + methionine  (cytosol)
   Genes: ENSFCAG00000023226
   Evidence: PMID 9518469

9. HMR_5390, EC 1.4.3.2
   H2O + methionine + O2 => 4-methylthio-2-oxobutanoic acid + H+ + H2O2 + NH3  (cytosol)
   Genes: ENSFCAG00000012174

10. Methionine Transaminase, EC 3.1.1.3
   methionine + pyruvate <=> alanine + 4-Methyl-Thio-Oxo-Butyrate  (cytosol)
   Evidence: PMID 1770796, 3689352, 7848263, 619045

11. Methionine Decarboxylase, EC 3.1.1.3
   H+ + 4-Methyl-Thio-Oxo-Butyrate => CO2 + 3-Methyl-Thio-Propionate  (cytosol)
   Evidence: PMID 100496, 619045

12. HMR_3928, EC 2.8.1.2
   H+ + mercaptopyruvate + sulfite => H2S2O3 + pyruvate  (cytosol)
   Genes: ENSFCAG00000001069 or ENSFCAG00000041533
   Evidence: PMID 1953758, 851908

13. L-Cysteine L-Homocysteine-Lyase (Deaminating), EC 4.4.1.1
   cysteine + H2O <=> H+ + H2S + NH4+ + pyruvate  (cytosol)
   Genes: ENSFCAG00000012450
   Evidence: PMID 10212249, 629532

14. HMR_4323, EC 4.2.1.22
   H+ + H2S + serine => cysteine + H2O  (cytosol)
   Genes: ENSFCAG00000003969
   Evidence: PMID 681363

15. HMR_3995, EC 1.8.1.9
   cystine + H+ + NADPH <=> 2 cysteine + NADP+  (cytosol)
   Genes: ENSFCAG00000000974 or ENSFCAG00000002682 or ENSFCAG00000003645 or ENSFCAG00000013193
   Evidence: PMID 18042542

16. L-Cysteine:NAD+ Oxidoreductase;, EC 1.8.1.6
   cystine + H+ + NADH <=> 2 cysteine + NAD+  (cytosol)

17. HMR_4302, EC 4.4.1.1, 4.4.1.8
   cysteine + H2O => 2 H+ + H2S + NH3 + pyruvate  (cytosol)
   Genes: ENSFCAG00000012450
   Evidence: PMID 10212249, 629532

18. HMR_8682
   cystine + 2 GSH <=> 2 cysteine + GSSG  (cytosol)

19. HMR_8685
   3-mercaptolactate + cysteine + NAD+ => 3-mercaptolactate-cysteine-disulfide + H+ + NADH  (cytosol)

20. Formation of Sulfocysteine
   cysteine + H+ + sulfite <=> S-Sulfo-L-Cysteine  (cytosol)
   Evidence: PMID 2621485

21. Formation of Homocystine
   2 GSH + L-Homocystine <=> GSSG + 2 homocysteine  (cytosol)
   Evidence: PMID 6808450, 24302617

22. HMR_3917, EC 2.1.1.13
   5-methyl-THF + homocysteine => H+ + methionine + THF  (cytosol)
   Genes: ENSFCAG00000004450
   Evidence: PMID 7961628, 9013615

23. HMR_3920, EC 3.1.1.2
   H2O + homocysteine-thiolactone <=> H+ + homocysteine  (cytosol)
   Genes: ENSFCAG00000008297 or ENSFCAG00000019028 or ENSFCAG00000031767
   Evidence: PMID 12234471, 11226414

24. 3-Mercaptopyruvate:Cyanide Sulfurtransferase, EC 2.8.1.2
   mercaptopyruvate + sulfite => pyruvate + thiosulfate  (cytosol)
   Genes: ENSFCAG00000001069 or ENSFCAG00000041533

25. HMR_6518, EC 2.8.1.2
   hydrogen-cyanide + mercaptopyruvate => H+ + pyruvate + thiocyanate  (cytosol)
   Genes: ENSFCAG00000001069 or ENSFCAG00000041533

26. HMR_6523, EC 1.11.1.7, 1.2.4.4, 1.8.1.4
   H+ + H2O2 + thiocyanate <=> H2O + hypothiocyanite  (cytosol)
   Genes: ENSFCAG00000004477 or ENSFCAG00000005332 or ENSFCAG00000005438 or ENSFCAG00000008327 or ENSFCAG00000010609 or ENSFCAG00000012262 or ENSFCAG00000025096 or ENSFCAG00000039648

27. HMR_6519, EC 1.1.1.27
   3-mercaptolactate + NAD+ <=> H+ + mercaptopyruvate + NADH  (cytosol)
   Genes: ENSFCAG00000015742 or ENSFCAG00000034264 or ENSFCAG00000049116

28. HMR_3922, EC 2.3.1.1
   CoA + H+ + N-acetyl-L-cystathionine <=> acetyl-CoA + L-cystathionine  (mitochondria)
   Genes: ENSFCAG00000023321
   Evidence: PMID 7126172

29. HMR_5418, EC 2.3.1.1
   CoA + H+ + N-acetylmethionine <=> acetyl-CoA + methionine  (mitochondria)
   Genes: ENSFCAG00000023321
   Evidence: PMID 12594532, 12459178

30. HMR_5419, EC 2.3.1.1
   CoA + H+ + N-acetyl-L-cysteine <=> acetyl-CoA + cysteine  (mitochondria)
   Genes: ENSFCAG00000023321
   Evidence: PMID 8898873, 7126172

31. HMR_8684, EC 2.6.1.1
   AKG + cysteine <=> glutamate + mercaptopyruvate  (mitochondria)
   Genes: ENSFCAG00000025552

32. HMR_8067, EC 2.6.1.1, 2.6.1.3
   3-sulfopyruvate + glutamate <=> AKG + L-cysteate  (mitochondria)
   Genes: ENSFCAG00000025552

33. HMR_4072, EC 2.1.1.37
   DNA + SAM => DNA-5-methylcytosine + H+ + SAH  (cytosol)
   Genes: (ENSFCAG00000007779 and ENSFCAG00000012246) or ENSFCAG00000000739 or ENSFCAG00000003659 or ENSFCAG00000035007

34. HMR_5381
   PAPS + thioredoxin => 2 H+ + oxidized thioredoxin + PAP + sulfite  (cytosol)
   Genes: ENSFCAG00000022267 or ENSFCAG00000034736 or ENSFCAG00000052457

35. HMR_5385, EC 5.3.1.23
   methylthioribose-1p => S-methyl-5-thio-D-ribulose-1-phosphate  (cytosol)
   Genes: ENSFCAG00000011508 or ENSFCAG00000051535

36. HMR_5386, EC 4.2.1.109
   S-methyl-5-thio-D-ribulose-1-phosphate => 2,3-diketo-5-methylthiopentyl-1-phosphate + H2O  (cytosol)
   Genes: ENSFCAG00000002557

37. Acireductone Synthase, EC 3.1.3.77
   2,3-diketo-5-methylthiopentyl-1-phosphate + H2O => 1,2-dihydroxy-5-(methylthio)pent-1-en-3-one + Pi  (cytosol)
   Genes: ENSFCAG00000041603
   Evidence: PMID 21749716

38. HMR_5388, EC 1.13.11.53
   1,2-dihydroxy-5-(methylthio)pent-1-en-3-one + O2 => 3-(methylthio)propionic acid + CO + formate + 2 H+  (cytosol)
   Genes: ENSFCAG00000025763

39. Acireductone Dixoygenase 1, EC 1.13.11.54
   1,2-dihydroxy-5-(methylthio)pent-1-en-3-one + O2 => 4-methylthio-2-oxobutanoic acid + formate + 2 H+  (cytosol)
   Genes: ENSFCAG00000025763
   Evidence: PMID 21749716

40. HMR_6520, EC 2.8.1.1
   hydrogen-cyanide + thiosulfate <=> H+ + sulfite + thiocyanate  (mitochondria)
   Genes: ENSFCAG00000001069 or ENSFCAG00000041533
   Evidence: PMID 1953758, 9070219

41. HMR_4189, EC 1.8.3.1
   H2O + O2 + sulfite => H2O2 + sulfate  (mitochondria)
   Genes: ENSFCAG00000026290
   Evidence: PMID 12763039, 16475804, 17459792

42. HMR_8062
   dehydroalanine + NADPH + PAPS => L-cysteate + NADP+ + PAP  (cytosol)
   Genes: ENSFCAG00000022267 or ENSFCAG00000034736 or ENSFCAG00000052457

43. HMR_8068, EC 1.1.1.37
   (S)-3-sulfolactate + NAD+ <=> 3-sulfopyruvate + H+ + NADH  (cytosol)
   Genes: ENSFCAG00000015372 or ENSFCAG00000024183

44. HMR_8069, EC 1.1.1.37
   (S)-3-sulfolactate + NAD+ <=> 3-sulfopyruvate + H+ + NADH  (mitochondria)
   Genes: ENSFCAG00000000600

45. HMR_8641, EC 2.1.1.37
   DNA + SAM => DNA-5-methylcytosine + H+ + SAH  (nucleus)
   Genes: (ENSFCAG00000007779 and ENSFCAG00000012246) or ENSFCAG00000000739 or ENSFCAG00000003659 or ENSFCAG00000035007

46. HMR_8683
   cystine + H2O => H+ + NH3 + pyruvate + thiocysteine  (cytosol)
   Genes: ENSFCAG00000012450

47. Hypotaurine Oxidase, Extracellular
   O2 + 2 hypotaurine => 2 taurine  (extracellular)